Organism: Candidatus Saccharimonas aalborgensis, genome GCF_000392435.1 (Other_Bacteria); 4 of 8 orthologous groups of one pathway present.

- CdsA, CDP-diglyceride synthetase (COG0575; EC 2.7.7.41): L336_RS05765 (WP_015642111.1, 279 aa)
  a 1,2-diacyl-sn-glycero-3-phosphate + CTP + H(+) = a CDP-1,2-diacyl-sn-glycerol + diphosphate
- Cls, Phosphatidylserine/phosphatidylglycerophosphate/cardiolipin synthase (COG1502; EC 2.7.8.8): L336_RS00500 (WP_015641258.1, 336 aa)
  a CDP-1,2-diacyl-sn-glycerol + L-serine = a 1,2-diacyl-sn-glycero-3-phospho-L-serine + CMP + H(+)
- PgsA, Phosphatidylglycerophosphate synthase (COG0558; EC 2.7.8.5): L336_RS00200 (WP_015641199.1, 204 aa)
  a CDP-1,2-diacyl-sn-glycerol + sn-glycerol 3-phosphate = a 1,2-diacyl-sn-glycero-3-phospho-(1'-sn-glycero-3'-phosphate) + CMP + H(+)
- PgpB, Membrane-associated phospholipid phosphatase (COG0671; EC 3.1.3.27): L336_RS02090 (WP_015641559.1, 246 aa)
  a 1,2-diacyl-sn-glycero-3-phospho-(1'-sn-glycero-3'-phosphate) + H2O = a 1,2-diacyl-sn-glycero-3-phospho-(1'-sn-glycerol) + phosphate
Not found in this genome: PlsB (COG2937), PlsC (COG0204), Psd (COG0688), PgpA (COG1267)

Pathway or system: Phospholipid biosynthesis.
